RNA processing > mRNA silencing > miRNA pathway > pri-miRNA-DCL1 association factor (DAWDLE)
Carica papaya, MapMan bin assignment (PLAZA 5.0)

Identifier: 16.9.2.2
Parent bin: RNA processing > mRNA silencing > miRNA pathway

Genes assigned to this bin (1):
- Cpa.g.sc97.43
